One subsystem of EMBL GEMs Pedobacter psychrophilus CCM 8644, a genome-scale metabolic model of Pedobacter psychrophilus CCM 8644: 21 reactions and 27 genes.
The model file names no subsystems; reactions are grouped by the subsystem or pathway that their identifiers have in BiGG, VMH, KEGG or MetaCyc, so a group may be only a fragment of its pathway.

reaction | equation | compartment | EC | gene rule | PMID
Alcohol dehydrogenase (ethanol, NADP) | Ethanol + NADP+ ⇌ Acetaldehyde + H+ + NADPH | cytosol | 1.1.1.1, 1.1.1.184, 1.1.1.2 | WP_068822291.1 | -
Enolase | D-Glycerate 2-phosphate ⇌ H2O + Phosphoenolpyruvate | cytosol | 4.2.1.11 | WP_068821775.1 | -
Pyruvate kinase | ADP + H+ + Phosphoenolpyruvate → ATP + Pyruvate | cytosol | 2.7.1.40 | WP_068823282.1 or WP_068823285.1 | -
Pyruvate dehydrogenase | CoA + NAD+ + Pyruvate → Acetyl-CoA + CO2 + NADH | cytosol | 2.3.1.12 | (WP_068820602.1 and WP_068822680.1 and WP_068822681.1 and WP_068823545.1) or (WP_068820602.1 and WP_068822680.1 and WP_068822681.1 and WP_068823771.1) | -
Glucose-1-phosphatase | D-Glucose 1-phosphate + H2O → D-Glucose + Phosphate | periplasm | 3.1.3.10 | WP_068822586.1 | -
Glucose 6 phosphate isomerase | Beta D glucose 6 phosphate ⇌ D-Fructose 6-phosphate | cytosol | 5.3.1.9 | - | -
Phosphofructokinase | ATP + D-Fructose 6-phosphate → ADP + D-Fructose 1,6-bisphosphate + H+ | cytosol | 2.7.1.11 | WP_068820926.1 or WP_068823164.1 | -
Fructose-bisphosphate aldolase | D-Fructose 1,6-bisphosphate ⇌ Dihydroxyacetone phosphate + Glyceraldehyde 3-phosphate | cytosol | 4.1.2.13 | WP_068822286.1 | -
Triose-phosphate isomerase | Dihydroxyacetone phosphate ⇌ Glyceraldehyde 3-phosphate | cytosol | 5.3.1.1 | WP_068820709.1 or WP_068822120.1 | -
Glyceraldehyde-3-phosphate dehydrogenase | Glyceraldehyde 3-phosphate + NAD+ + Phosphate ⇌ 3-Phospho-D-glyceroyl phosphate + H+ + NADH | cytosol | 1.2.1.59 | WP_068820923.1 or WP_068823455.1 | -
Phosphoglycerate kinase | 3-Phospho-D-glycerate + ATP ⇌ 3-Phospho-D-glyceroyl phosphate + ADP | cytosol | 2.7.2.3 | WP_068820709.1 | -
Fructose-bisphosphatase | D-Fructose 1,6-bisphosphate + H2O → D-Fructose 6-phosphate + Phosphate | cytosol | 3.1.3.11 | WP_068822027.1 | -
Glucose-6-phosphate isomerase | D-Glucose 6-phosphate ⇌ D-Fructose 6-phosphate | cytosol | 5.3.1.9 | WP_068822097.1 | -
Glycine-cleavage complex | NAD+ + Dihydrolipolprotein → H+ + NADH + Lipoylprotein | cytosol | 1.8.1.4 | WP_068823545.1 or WP_068823771.1 | -
Hexokinase (D-glucose:ATP) | ATP + D-Glucose → ADP + D-Glucose 6-phosphate + H+ | cytosol | 2.7.1.2 | WP_068821580.1 | -
Phosphoglycerate mutase | D-Glycerate 2-phosphate ⇌ 3-Phospho-D-glycerate | cytosol | 5.4.2.12 | WP_068821213.1 or WP_068821995.1 or WP_068823322.1 or WP_082911385.1 | -
1,4-alpha-glucan branching enzyme (glycogen -> bglycogen) | Glycogen → Branching glycogen | cytosol | 2.4.1.18 | WP_094336704.1 | -
Glycogen debranching enzyme (bglycogen -> glycogen) | Branching glycogen → Glycogen | cytosol | 2.4.1.18 | - | -
Glycogen phosphorylase | Glycogen + Phosphate → D-Glucose 1-phosphate | cytosol | - | WP_094336704.1 | -
Glucose-1-phosphate adenylyltransferase | ATP + D-Glucose 1-phosphate + H+ → ADPglucose + Diphosphate | cytosol | 2.7.7.27 | WP_068822586.1 | -
Glycogen synthase (ADPGlc) | ADPglucose → ADP + Glycogen + H+ | cytosol | 2.4.1.21 | WP_068822587.1 or WP_068822602.1 | -

Subsystem: Glycolysis / Gluconeogenesis